Ascorbate and aldarate metabolism - Thunnus thynnus (Atlantic bluefin tuna)
KEGG pathway tty00053
Organism: Thunnus thynnus (Atlantic bluefin tuna) (Eukaryotes > Animals > Fishes > other Teleostei)
Derived from the reference map by orthology, which does not show that the pathway is active here.
Class: Metabolism > Carbohydrate metabolism

Ascorbate biosynthesis, animals, glucose-1P => ascorbate (module M00129, partly present):
1. D-Glucose 1-phosphate => UDP-glucose. UTP + D-Glucose 1-phosphate <=> Diphosphate + UDP-glucose (R00289, EC 2.7.7.9). Catalysed by UTP--glucose-1-phosphate uridylyltransferase: 137180290, ugp2b (137197364).
2. UDP-glucose => UDP-glucuronate. UDP-glucose + H2O + 2 NAD+ <=> UDP-glucuronate + 2 NADH + 2 H+ (R00286, EC 1.1.1.22). Catalysed by UDPglucose 6-dehydrogenase: ugdh (137179715).
3. UDP-glucuronate <=> beta-D-Glucuronoside. UDP-glucuronate + ROH <=> UDP + beta-D-Glucuronoside (R01383, EC 2.4.1.17). Catalysed by glucuronosyltransferase: 137168594, 137168699, 137172151, ugt5g1 (137174295), 137192466, ugt5d1 (137195012), 137201129.
4. beta-D-Glucuronoside => D-Glucuronate. H2O + beta-D-Glucuronoside <=> D-Glucuronate + Alcohol (R01478, EC 3.2.1.31). Catalysed by beta-glucuronidase: gusb (137195278); klotho: kl (137195689).
5. D-Glucuronate <=> L-Gulonate. L-Gulonate + NADP+ <=> D-Glucuronate + NADPH + H+ (R01481, EC 1.1.1.2). Catalysed by alcohol dehydrogenase (NADP+): akr1a1b (137188319), akr1a1a (137196109).
6. L-Gulonate <=> L-Gulono-1,4-lactone. L-Gulono-1,4-lactone + H2O <=> L-Gulonate (R02933, EC 3.1.1.17). Catalysed by gluconolactonase: rgn (137177127).
7. L-Gulono-1,4-lactone => Ascorbate. Reaction R03184 then R00647 or R10053. No gene is listed for this step.

UDP-GlcA biosynthesis, myo-inositol => GlcA => UDP-GlcA (module M00994, partly present):
1. myo-Inositol => D-Glucuronate. myo-Inositol + Oxygen <=> D-Glucuronate + H2O (R01184, EC 1.13.99.1). Catalysed by inositol oxygenase: miox (137182973).
2. D-Glucuronate <=> D-Glucuronate 1-phosphate. ATP + D-Glucuronate <=> ADP + D-Glucuronate 1-phosphate (R01476, EC 2.7.1.43). Catalysed by glucuronokinase: gkup (137185628).
3. D-Glucuronate 1-phosphate => UDP-glucuronate. Reaction R01381. No gene is listed for this step.

Further reactions:
- L-Galactose => L-Galactono-1,4-lactone. L-Galactose + NAD+ <=> L-Galactono-1,4-lactone + NADH + H+ (R07675, EC 1.1.1.122). Catalysed by D-threo-aldose 1-dehydrogenase: hsd17b14 (137167863).
- UDP-glucuronate => D-Glucuronate. UDP-glucuronate + H2O <=> UDP + D-Glucuronate (R08615, EC 2.4.1.17). Catalysed by glucuronosyltransferase: 137168594, 137168699, 137172151, ugt5g1, 137192466, ugt5d1, 137201129.
- D-Glucuronolactone <=> D-Glucarate. D-Glucuronolactone + NAD+ + 2 H2O <=> D-Glucarate + NADH + H+ (R02957, EC 1.2.1.3). Catalysed by aldehyde dehydrogenase (NAD+): aldh16a1 (137168488), 137185612, 137185613, 137192016, aldh3a2b (137195772); aldehyde dehydrogenase family 9 member A1: aldh9a1a.1 (137188307), aldh9a1b (137193847); aldehyde dehydrogenase family 7 member A1: aldh7a1 (137187736).
- 2,5-Dioxopentanoate <=> 2-Oxoglutarate. 2,5-Dioxopentanoate + NADP+ + H2O <=> 2-Oxoglutarate + NADPH + H+ (R00264, EC 1.2.1.3). Catalysed by aldehyde dehydrogenase (NAD+): aldh16a1, 137185612, 137185613, 137192016, aldh3a2b.
